Organism: Serratia odorifera DSM 4582. Proteins placed by automatic annotation (unreviewed entries).

Sub-pathway: CMP-3-deoxy-D-manno-octulosonate from 3-deoxy-D-manno-octulosonate and CTP
Step 1 of 1: 3-deoxy-manno-octulosonate cytidylyltransferase (EC 2.7.7.38). Genes: kdsB (HMPREF0758_4373, D4E873)
  3-deoxy-alpha-D-manno-oct-2-ulosonate + CTP = CMP-3-deoxy-beta-D-manno-octulosonate + diphosphate [RHEA:23448]

Pathway: CMP-3-deoxy-D-manno-octulosonate biosynthesis (nucleotide-sugar biosynthesis) in Serratia odorifera DSM 4582.
